Organism: Zoysia japonica ssp. nagirizaki
Source: MapMan bin assignment (PLAZA 5.0)

Genes assigned to this bin (2):
- Zjn_sc00036.1.g02480.1.sm.mkhc
- Zjn_sc00037.1.g00350.1.sm.mkhc

MapMan bin: Cellular respiration > oxidative phosphorylation > cytochrome c oxidase complex > core components > component COX5b
Identifier: 2.4.5.1.4
Parent bin: Cellular respiration > oxidative phosphorylation > cytochrome c oxidase complex > core components
